DTMP biosynthesis via salvage pathway in Vibrio ordalii FS-238

Class: Pyrimidine metabolism. Proteins placed by automatic annotation (unreviewed entries).

Sub-pathway: dTMP from thymine
Step 1 of 2: thymidine phosphorylase (EC 2.4.2.4); pyrimidine-nucleoside phosphorylase (EC 2.4.2.2). Genes: deoA (A1QS_08540, A0A853QYE4)
  thymidine + phosphate = 2-deoxy-alpha-D-ribose 1-phosphate + thymine [RHEA:16037]
